# Protein homeostasis > autophagy > phagophore expansion > ATG8-binding cargo receptor activities > cargo receptor protein (ATI1/2)

Organism: Aquilegia oxysepala
Source: MapMan bin assignment (PLAZA 5.0)

Genes assigned to this bin (1):
- Aqoxy7G00278

Identifier: 19.3.3.1.1
Parent bin: Protein homeostasis > autophagy > phagophore expansion > ATG8-binding cargo receptor activities
